Organism: Trichechus manatus latirostris. Proteins placed by automatic annotation (unreviewed entries).

Sub-pathway: (S)-dihydroorotate from bicarbonate
Step 2 of 3: aspartate carbamoyltransferase (EC 2.1.3.2); carbamoyl-phosphate synthase (glutamine-hydrolyzing) (EC 6.3.5.5); dihydroorotase (EC 3.5.2.3); carbamoyl-phosphate synthase (ammonia) (EC 6.3.4.16); glutaminase (EC 3.5.1.2). Genes: CAD (A0A2Y9DN10)
  carbamoyl phosphate + L-aspartate = N-carbamoyl-L-aspartate + phosphate + H(+) [RHEA:20013]
  hydrogencarbonate + L-glutamine + 2 ATP + H2O = carbamoyl phosphate + L-glutamate + 2 ADP + phosphate + 2 H(+) [RHEA:18633]
  (S)-dihydroorotate + H2O = N-carbamoyl-L-aspartate + H(+) [RHEA:24296]
  hydrogencarbonate + NH4(+) + 2 ATP = carbamoyl phosphate + 2 ADP + phosphate + 2 H(+) [RHEA:18029]
  L-glutamine + H2O = L-glutamate + NH4(+) [RHEA:15889]

Sub-pathway: orotate from (S)-dihydroorotate (quinone route)
Step 1 of 1: dihydroorotate dehydrogenase (quinone) (EC 1.3.5.2). Genes: DHODH (A0A2Y9E7E2)
  (S)-dihydroorotate + a quinone = orotate + a quinol [RHEA:30187]

Sub-pathway: UMP from orotate
Step 2 of 2: orotidine-5'-phosphate decarboxylase (EC 4.1.1.23). Genes: UMPS (A0A2Y9QYQ7)
  orotidine 5'-phosphate + H(+) = UMP + CO2 [RHEA:11596]
Step 2 of 2: orotidine-5'-phosphate decarboxylase (EC 4.1.1.23); orotate phosphoribosyltransferase (EC 2.4.2.10). Genes: UMPS (A0A2Y9DFK6)
  orotidine 5'-phosphate + H(+) = UMP + CO2 [RHEA:11596]
  orotidine 5'-phosphate + diphosphate = orotate + 5-phospho-alpha-D-ribose 1-diphosphate [RHEA:10380]

Pathway: UMP biosynthesis via de novo pathway (pyrimidine metabolism) in Trichechus manatus latirostris.
